A KEGG organism pathway
Organism: Pestalotiopsis fici (Eukaryotes > Fungi > Ascomycetes > Sordariomycetes)
Derived from the reference map by orthology, which does not show that the pathway is active here.

Reaction sequence 1
1. Nitrate => Nitrite. Nitrite + NAD+ + H2O <=> Nitrate + NADH + H+ (R00794, EC 1.7.1.1, 1.7.1.2). Catalysed by nitrate reductase (NAD(P)H): PFICI_05019. Alternatively: Nitrite + NADP+ + H2O <=> Nitrate + NADPH + H+ (R00796, EC 1.7.1.2, 1.7.1.3). Catalysed by nitrate reductase (NAD(P)H): PFICI_05019.
2. Nitrite => Ammonia. Ammonia + 3 NAD+ + 2 H2O <=> Nitrite + 3 NADH + 3 H+ (R00787, EC 1.7.1.4). Catalysed by nitrite reductase (NAD(P)H): PFICI_14163. Alternatively: Ammonia + 3 NADP+ + 2 H2O <=> Nitrite + 3 NADPH + 3 H+ (R00789, EC 1.7.1.4). Catalysed by nitrite reductase (NAD(P)H): PFICI_14163.

Further reactions
* Ammonia => L-Glutamine. ATP + L-Glutamate + Ammonia <=> ADP + Orthophosphate + L-Glutamine (R00253, EC 6.3.1.2). Catalysed by glutamine synthetase: PFICI_00462, PFICI_10805, PFICI_12365, PFICI_13766.
* L-Glutamate <=> Ammonia. L-Glutamate + NAD+ + H2O <=> 2-Oxoglutarate + Ammonia + NADH + H+ (R00243, EC 1.4.1.2). Catalysed by glutamate dehydrogenase: PFICI_05599.
* L-Glutamate <=> Ammonia. L-Glutamate + NADP+ + H2O <=> 2-Oxoglutarate + Ammonia + NADPH + H+ (R00248, EC 1.4.1.4). Catalysed by glutamate dehydrogenase (NADP+): PFICI_08218.
* L-Glutamine => L-Glutamate. 2 L-Glutamate + NAD+ <=> L-Glutamine + 2-Oxoglutarate + NADH + H+ (R00093, EC 1.4.1.14). Catalysed by glutamate synthase (NADH): PFICI_11366.
* CO2 => HCO3-. HCO3- + H+ <=> CO2 + H2O (R10092, EC 4.2.1.1). Catalysed by carbonic anhydrase: PFICI_09933, PFICI_10221, PFICI_11428; carbonic anhydrase: PFICI_05014.
* HCO3- + Cyanate => Carbamate. Cyanate + H+ + HCO3- <=> CO2 + Carbamate (R03546, EC 4.2.1.104). Catalysed by cyanate lyase: PFICI_07433.
* 2-Nitropropane => Nitrite. Ethylnitronate + Oxygen + Reduced FMN <=> Acetaldehyde + Nitrite + FMN + H2O (R00025, EC 1.13.12.16). Catalysed by nitronate monooxygenase: PFICI_00047, PFICI_12651.
* Formamide => Ammonia + Formate. Formamide + H2O <=> Formate + Ammonia (R00524, EC 3.5.1.49). Catalysed by formamidase: PFICI_05923, PFICI_11147.
* Nitrile => Ammonia. Nitrile + 2 H2O <=> Carboxylate + Ammonia (R00540, EC 3.5.5.1). Catalysed by nitrilase: PFICI_02756, PFICI_09266, PFICI_11864, PFICI_11917, PFICI_12363, PFICI_12386.
* Nitroalkane => Nitrite. Nitroalkane + H2O + Oxygen <=> Aldehyde + Nitrite + Hydrogen peroxide (R10388, EC 1.7.3.1). Catalysed by nitroalkane oxidase: PFICI_01984.
* Nitroalkane => Nitrite. Nitroalkane + H2O + Oxygen <=> Ketone + Nitrite + Hydrogen peroxide (R10389, EC 1.7.3.1). Catalysed by nitroalkane oxidase: PFICI_01984.

Other genes on the map
* PFICI_01762: hypothetical protein [K02575]

The pathway described above: Nitrogen metabolism - Pestalotiopsis fici
KEGG pathway pfy00910
Class: Metabolism > Energy metabolism

Modules complete in this genome
* Assimilatory nitrate reduction, nitrate => ammonia (M00531)
